Riboflavin biosynthesis in Litoreibacter meonggei

Class: Cofactor biosynthesis. Proteins placed by automatic annotation (unreviewed entries).

Sub-pathway: 2-hydroxy-3-oxobutyl phosphate from D-ribulose 5-phosphate
Step 1 of 1: 3,4-dihydroxy-2-butanone-4-phosphate synthase (EC 4.1.99.12). Genes: ribB (BCF46_0635, A0A497X5L8)
  D-ribulose 5-phosphate = (2S)-2-hydroxy-3-oxobutyl phosphate + formate + H(+) [RHEA:18457]

Sub-pathway: 5-amino-6-(D-ribitylamino)uracil from GTP
Step 1 of 4: GTP cyclohydrolase II (EC 3.5.4.25). Genes: ribA (BCF46_2131, A0A497WL49)
  GTP + 4 H2O = 2,5-diamino-6-hydroxy-4-(5-phosphoribosylamino)-pyrimidine + formate + 2 phosphate + 3 H(+) [RHEA:23704]
Step 2 of 4: diaminohydroxyphosphoribosylaminopyrimidine deaminase (EC 3.5.4.26); 5-amino-6-(5-phosphoribosylamino)uracil reductase (EC 1.1.1.193). Genes: BCF46_0644 (A0A497X6D4)
  2,5-diamino-6-hydroxy-4-(5-phosphoribosylamino)-pyrimidine + H2O + H(+) = 5-amino-6-(5-phospho-D-ribosylamino)uracil + NH4(+) [RHEA:21868]
  5-amino-6-(5-phospho-D-ribitylamino)uracil + NADP(+) = 5-amino-6-(5-phospho-D-ribosylamino)uracil + NADPH + H(+) [RHEA:17845]

Sub-pathway: riboflavin from 2-hydroxy-3-oxobutyl phosphate and 5-amino-6-(D-ribitylamino)uracil
Step 1 of 2: 6,7-dimethyl-8-ribityllumazine synthase (EC 2.5.1.78). Genes: ribH (BCF46_3011, A0A497VWJ7), ribH (BCF46_0634, A0A497X652)
  (2S)-2-hydroxy-3-oxobutyl phosphate + 5-amino-6-(D-ribitylamino)uracil = 6,7-dimethyl-8-(1-D-ribityl)lumazine + phosphate + 2 H2O + H(+) [RHEA:26152]

Not placed at a step:
Other members. Genes: BCF46_3720 (A0A497VJ33)
